Fatty acid degradation in Leishmania braziliensis MHOM/BR/75/M2904
Subsystem of Path2Models BMID000000141889, a genome-scale metabolic model of Leishmania braziliensis MHOM/BR/75/M2904. It holds 31 reactions and 14 genes.
The model assigns no subsystems; reactions are grouped by the KEGG pathway of their KEGG reaction, so a group may be only a fragment of its pathway. Arrows are two-way because the pipeline did not curate directions.

- H2O + trans-dec-2-enoyl-CoA <=> (S)-3-hydroxydecanoyl-CoA in the intracellular. (S)-Hydroxydecanoyl-CoA hydro-lyase (EC 4.2.1.17, 4.2.1.74), encoded by LBRM_29_2280. KEGG R04744.
- H(+) + NADH(2-) + 3-oxodecanoyl-CoA <=> (S)-3-hydroxydecanoyl-CoA + NAD(+) in the intracellular. (S)-hydroxydecanoyl-CoA:NAD+ oxidoreductase (EC 1.1.1.211, 1.1.1.35), encoded by LBRM_35_1270. KEGG R04743.
- H(+) + NADH(2-) + 3-oxooctanoyl-CoA <=> (S)-3-hydroxyoctanoyl-CoA + NAD(+) in the intracellular. (S)-hydroxyoctanoyl-CoA:NAD+ oxidoreductase (EC 1.1.1.211, 1.1.1.35), encoded by LBRM_35_1270. KEGG R04745.
- H2O + trans-oct-2-enoyl-CoA <=> (S)-3-hydroxyoctanoyl-CoA in the intracellular. (S)-Hydroxyoctanoyl-CoA hydro-lyase (EC 4.2.1.17, 4.2.1.74), encoded by LBRM_29_2280. KEGG R04746.
- H(+) + NADH(2-) + 3-oxohexanoyl-CoA <=> (S)-3-hydroxyhexanoyl-CoA + NAD(+) in the intracellular. (S)-hydroxyhexanoyl-CoA:NAD+ oxidoreductase (EC 1.1.1.211, 1.1.1.35), encoded by LBRM_35_1270. KEGG R04748.
- H2O + trans-hex-2-enoyl-CoA <=> (S)-3-hydroxyhexanoyl-CoA in the intracellular. (S)-Hydroxyhexanoyl-CoA hydro-lyase (EC 4.2.1.-, 4.2.1.17, 4.2.1.74), encoded by LBRM_29_2280. KEGG R04749.
- H(+) + NADH(2-) + acetoacetyl-CoA(4-) <=> (S)-3-hydroxybutanoyl-CoA(4-) + NAD(+) in the intracellular. (S)-3-Hydroxybutanoyl-CoA:NAD+ oxidoreductase (EC 1.1.1.157, 1.1.1.211, 1.1.1.35), encoded by LBRM_35_1270. KEGG R01975.
- H2O + crotonoyl-CoA(4-) <=> (S)-3-hydroxybutanoyl-CoA(4-) in the intracellular. (S)-3-Hydroxybutanoyl-CoA hydro-lyase (EC 4.2.1.-, 4.2.1.116, 4.2.1.17, 4.2.1.55), encoded by LBRM_29_2280. KEGG R03026.
- H(+) + NADH(2-) + 3-oxolauroyl-CoA <=> (S)-3-hydroxylauroyl-CoA + NAD(+) in the intracellular. (S)-3-hydroxydodecanoyl-CoA:NAD+ oxidoreductase (EC 1.1.1.211, 1.1.1.35), encoded by LBRM_35_1270. KEGG R04741.
- H2O + trans-dodec-2-enoyl-CoA(4-) <=> (S)-3-hydroxylauroyl-CoA in the intracellular. (S)-3-Hydroxydodecanoyl-CoA hydro-lyase (EC 4.2.1.17, 4.2.1.74), encoded by LBRM_29_2280. KEGG R04170.
- H(+) + NADH(2-) + 3-oxotetradecanoyl-CoA <=> (S)-3-hydroxytetradecanoyl-CoA + NAD(+) in the intracellular. (S)-3-Hydroxytetradecanoyl-CoA:NAD+ oxidoreductase (EC 1.1.1.211, 1.1.1.35), encoded by LBRM_35_1270. KEGG R04739.
- H2O + trans-tetradec-2-enoyl-CoA <=> (S)-3-hydroxytetradecanoyl-CoA in the intracellular. (S)-3-Hydroxytetradecanoyl-CoA hydro-lyase (EC 4.2.1.17, 4.2.1.74), encoded by LBRM_29_2280. KEGG R04740.
- H2O + aldehyde + NAD(+) <=> 2 H(+) + NADH(2-) + fatty acid anion in the intracellular. Aldehyde:NAD+ oxidoreductase (EC 1.2.1.3, 1.2.1.5), encoded by LBRM_25_1100. KEGG R00538, R00631.
- H(+) + NADH(2-) + 3-oxopalmitoyl-CoA(4-) <=> NAD(+) + (S)-3-hydroxypalmitoyl-CoA in the intracellular. (S)-3-Hydroxyhexadecanoyl-CoA:NAD+ oxidoreductase (EC 1.1.1.211, 1.1.1.35), encoded by LBRM_35_1270. KEGG R04737.
- H2O + (E)-hexadec-2-enoyl-CoA <=> (S)-3-hydroxypalmitoyl-CoA in the intracellular. (S)-3-Hydroxyhexadecanoyl-CoA hydro-lyase (EC 4.2.1.17, 4.2.1.74), encoded by LBRM_29_2280. KEGG R04738.
- H(+) + crotonoyl-CoA(4-) + FADH2 <=> H(+) + butanoyl-CoA + FAD in the intracellular. Butanoyl-CoA:oxygen 2-oxidoreductase (EC 1.3.3.6, 1.3.8.1, 1.3.8.7, 1.3.99.-, 1.3.99.2, 1.3.99.3), encoded by LBRM_06_0850. KEGG R01175.
- CoA + 3-oxohexanoyl-CoA <=> acetyl-CoA(4-) + butanoyl-CoA in the intracellular. butanoyl-CoA:acetyl-CoA C-butanoyltransferase (EC 2.3.1.155, 2.3.1.16, 2.3.1.9), encoded by LBRM_31_1840. KEGG R01177.
- CoA + 3-oxooctanoyl-CoA <=> acetyl-CoA(4-) + hexanoyl-CoA in the intracellular. Hexanoyl-CoA:acetyl-CoA C-acyltransferase (EC 2.3.1.155, 2.3.1.16, 2.3.1.9), encoded by LBRM_31_1840. KEGG R04747.
- CoA + 3-oxodecanoyl-CoA <=> acetyl-CoA(4-) + octanoyl-CoA(4-) in the intracellular. Octanoyl-CoA:acetyl-CoA C-acyltransferase (EC 2.3.1.155, 2.3.1.16, 2.3.1.9), encoded by LBRM_31_1840. KEGG R03778.
- CoA + 3-oxolauroyl-CoA <=> acetyl-CoA(4-) + decanoyl-CoA in the intracellular. Decanoyl-CoA:acetyl-CoA C-acyltransferase (EC 2.3.1.155, 2.3.1.16, 2.3.1.9), encoded by LBRM_31_1840. KEGG R04742.
- CoA + 3-oxotetradecanoyl-CoA <=> acetyl-CoA(4-) + lauroyl-CoA(4-) in the intracellular. Lauroyl-CoA:acetyl-CoA C-acyltransferase (EC 2.3.1.155, 2.3.1.16, 2.3.1.9), encoded by LBRM_31_1840. KEGG R03858.
- CoA + 3-oxopalmitoyl-CoA(4-) <=> acetyl-CoA(4-) + myristoyl-CoA(4-) in the intracellular. myristoyl-CoA:acetylCoA C-myristoyltransferase (EC 2.3.1.155, 2.3.1.16, 2.3.1.9), encoded by LBRM_31_1840. KEGG R03991.
- H(+) + myristoyl-CoA(4-) + FAD <=> H(+) + FADH2 + trans-tetradec-2-enoyl-CoA in the intracellular. Tetradecanoyl-CoA:(acceptor) 2,3-oxidoreductase (EC 1.3.3.6, 1.3.8.7, 1.3.8.8, 1.3.8.9, 1.3.99.-, 1.3.99.13, 1.3.99.3), encoded by LBRM_06_0850. KEGG R03990.
- H(+) + lauroyl-CoA(4-) + FAD <=> H(+) + FADH2 + trans-dodec-2-enoyl-CoA(4-) in the intracellular. Lauroyl-CoA:(acceptor) 2,3-oxidoreductase (EC 1.3.3.6, 1.3.8.7, 1.3.8.8, 1.3.99.-, 1.3.99.13, 1.3.99.3), encoded by LBRM_06_0850. KEGG R03857.
- H(+) + FADH2 + trans-dec-2-enoyl-CoA <=> H(+) + decanoyl-CoA + FAD in the intracellular. Decanoyl-CoA:(acceptor) 2,3-oxidoreductase (EC 1.3.3.6, 1.3.8.7, 1.3.8.8, 1.3.99.-, 1.3.99.13, 1.3.99.3), encoded by LBRM_06_0850. KEGG R04754.
- H(+) + octanoyl-CoA(4-) + FAD <=> H(+) + FADH2 + trans-oct-2-enoyl-CoA in the intracellular. Octanoyl-CoA:oxygen 2-oxidoreductase (EC 1.3.3.6, 1.3.8.7, 1.3.8.8, 1.3.99.-, 1.3.99.13, 1.3.99.3), encoded by LBRM_06_0850. KEGG R03777.
- H(+) + FADH2 + trans-hex-2-enoyl-CoA <=> H(+) + hexanoyl-CoA + FAD in the intracellular. Hexanoyl-CoA:(acceptor) 2,3-oxidoreductase (EC 1.3.3.6, 1.3.8.1, 1.3.8.7, 1.3.8.8, 1.3.99.-, 1.3.99.13, 1.3.99.2, 1.3.99.3), encoded by LBRM_06_0850. KEGG R04751.
- trans,cis-Lauro-2,6-dienoyl-CoA <=> cis,cis-3,6-Dodecadienoyl-CoA in the intracellular. cis,cis-3,6-Dodecadienoyl-CoA delta3-cis-delta2-trans-isomerase (EC 5.3.3.8), encoded by LBRM_31_2520. KEGG R04756.
- H(+) + palmitoyl-CoA + FAD <=> H(+) + FADH2 + (E)-hexadec-2-enoyl-CoA in the intracellular. Palmitoyl-CoA:oxygen 2-oxidoreductase (EC 1.3.3.6, 1.3.8.7, 1.3.8.8, 1.3.8.9, 1.3.99.-, 1.3.99.13, 1.3.99.3), encoded by LBRM_06_0850. KEGG R01279.
- diphosphate(3-) + AMP + palmitoyl-CoA <=> palmitate + CoA + ATP in the intracellular. Palmitate:CoA ligase (AMP-forming) (EC 6.2.1.12, 6.2.1.3), encoded by LBRM_01_0520 or LBRM_01_0540 or LBRM_01_0550 or LBRM_01_0560 or LBRM_03_0240 or LBRM_13_0240. KEGG R01280.
- (R)-carnitine + palmitoyl-CoA <=> CoA + (S)-palmitoylcarnitine in the intracellular. Palmitoyl-CoA:L-carnitine O-palmitoyltransferase (EC 2.3.1.21), encoded by LBRM_19_1800 or LBRM_22_0300. KEGG R01923.